Starch and sucrose metabolism - Enterobacter sichuanensis
KEGG pathway esh00500
Organism: Enterobacter sichuanensis (Prokaryotes > Bacteria > Enterobacteria > Enterobacter)
The steps and any description are KEGG's general ones. This genome's genes are matched to them by orthology.
Class: Metabolism > Carbohydrate metabolism

[Trehalose biosynthesis, D-glucose-1P => trehalose (module M00565, complete in this genome)]
Step 1: D-Glucose 1-phosphate => ADP-glucose. ATP + D-Glucose 1-phosphate <=> Diphosphate + ADP-glucose (R00948, EC 2.7.7.27). Catalysed by glucose-1-phosphate adenylyltransferase: glgC (C1N69_21515).
Step 2: ADP-glucose => Amylose. ADP-glucose + Amylose <=> ADP + Amylose (R02421, EC 2.4.1.21). Catalysed by starch synthase: C1N69_21510.
Step 3: Amylose <=> Starch (R02110, EC 2.4.1.18). Catalysed by 1,4-alpha-glucan branching enzyme: C1N69_21525.
Step 4: Starch => Maltodextrin. Starch + n H2O <=> (n+1) Maltodextrin (R11261, EC 3.2.1.68). Catalysed by isoamylase: glgX (C1N69_11390).
Step 5: Maltodextrin <=> 1-alpha-D-[(1->4)-alpha-D-Glucosyl](n-1)-alpha-D-glucopyranoside (R01824, EC 5.4.99.15). Catalysed by (1->4)-alpha-D-glucan 1-alpha-D-glucosylmutase: treY (C1N69_11395).
Step 6: 1-alpha-D-[(1->4)-alpha-D-Glucosyl](n-1)-alpha-D-glucopyranoside => alpha,alpha-Trehalose. 1-alpha-D-[(1->4)-alpha-D-Glucosyl](n-1)-alpha-D-glucopyranoside + H2O <=> alpha,alpha-Trehalose + Maltodextrin (R11256, EC 3.2.1.141). Catalysed by maltooligosyltrehalose trehalohydrolase: treZ (C1N69_11400).

[Glycogen degradation, glycogen => glucose-6P (module M00855, complete in this genome)]
Step 1: Starch => D-Glucose 1-phosphate. Starch + Orthophosphate <=> Amylose + D-Glucose 1-phosphate (R02111, EC 2.4.1.1). Catalysed by glycogen phosphorylase: C1N69_21475, C1N69_21505; 4-alpha-glucanotransferase: C1N69_21470; glycogen debranching enzyme: C1N69_21520.
Step 2: D-Glucose 1-phosphate <=> D-Glucose 6-phosphate (R08639, EC 5.4.2.2). Catalysed by phosphoglucomutase: C1N69_06290.

[Further reactions]
* D-Glucose 1-phosphate => UDP-glucose. UTP + D-Glucose 1-phosphate <=> Diphosphate + UDP-glucose (R00289, EC 2.7.7.9). Catalysed by UTP--glucose-1-phosphate uridylyltransferase: C1N69_12705, C1N69_14945.
* D-Glucose => D-Glucose 6-phosphate. ATP + D-Glucose <=> ADP + D-Glucose 6-phosphate (R00299, EC 2.7.1.2). Catalysed by glucokinase: C1N69_16190.
* alpha,alpha-Trehalose => D-Glucose. alpha,alpha-Trehalose + H2O <=> 2 D-Glucose (R00010, EC 3.2.1.28). Catalysed by alpha,alpha-trehalase: treA (C1N69_13400), treF (C1N69_21760).
* beta-D-Glucose 1-phosphate <=> D-Glucose 6-phosphate (R11310, EC 5.4.2.6). Catalysed by beta-phosphoglucomutase: pgmB (C1N69_12345).
* D-Glucose 6-phosphate <=> D-Fructose 6-phosphate (R00771, EC 5.3.1.9). Catalysed by glucose-6-phosphate isomerase: C1N69_01255.
* UDP-glucose + D-Glucose 6-phosphate => alpha,alpha'-Trehalose 6-phosphate. UDP-glucose + alpha-D-Glucose 6-phosphate <=> UDP + alpha,alpha'-Trehalose 6-phosphate (R02737, EC 2.4.1.15). Catalysed by trehalose 6-phosphate synthase: C1N69_13990.
* alpha,alpha'-Trehalose 6-phosphate => D-Glucose + D-Glucose 6-phosphate. H2O + alpha,alpha'-Trehalose 6-phosphate <=> D-Glucose + D-Glucose 6-phosphate (R00837, EC 3.2.1.122, 3.2.1.93). Catalysed by trehalose-6-phosphate hydrolase: treC (C1N69_02485); maltose-6'-phosphate glucosidase: C1N69_16860, C1N69_00100.
* alpha,alpha'-Trehalose 6-phosphate => alpha,alpha-Trehalose. alpha,alpha'-Trehalose 6-phosphate + H2O <=> alpha,alpha-Trehalose + Orthophosphate (R02778, EC 3.1.3.12). Catalysed by trehalose 6-phosphate phosphatase: C1N69_13995.
* alpha,alpha-Trehalose => alpha,alpha'-Trehalose 6-phosphate. alpha,alpha-Trehalose + Protein N(pi)-phospho-L-histidine <=> alpha,alpha'-Trehalose 6-phosphate + Protein histidine (R02780, EC 2.7.1.201). Catalysed by sugar PTS system EIIA component: C1N69_16370; trehalose PTS system EIIBC or EIIBCA component: C1N69_02490.
* Cellobiose => D-Glucose. Cellobiose + H2O <=> 2 D-Glucose (R00306, EC 3.2.1.21). Catalysed by beta-glucosidase: C1N69_15320.
* Cellobiose => 6-Phospho-beta-D-glucosyl-(1,4)-D-glucose. Protein N(pi)-phospho-L-histidine + Cellobiose <=> Protein histidine + 6-Phospho-beta-D-glucosyl-(1,4)-D-glucose (R11172, EC 2.7.1.205). Catalysed by cellobiose PTS system EIIA component: C1N69_09215, C1N69_00220, C1N69_01085; cellobiose PTS system EIIB component: C1N69_09205, C1N69_00235, C1N69_01090; cellobiose PTS system EIIC component: C1N69_06905, C1N69_09210, celB (C1N69_16560), C1N69_18575, C1N69_00230, C1N69_02980.
* 6-Phospho-beta-D-glucosyl-(1,4)-D-glucose => D-Glucose 6-phosphate + D-Glucose. 6-Phospho-beta-D-glucosyl-(1,4)-D-glucose + H2O <=> D-Glucose + D-Glucose 6-phosphate (R00839, EC 3.2.1.86). Catalysed by 6-phospho-beta-glucosidase: C1N69_09225; 6-phospho-beta-glucosidase: C1N69_06900, C1N69_16590, C1N69_17995, C1N69_18570, C1N69_18795, C1N69_22025, C1N69_00225.
* Cellodextrin => Cellobiose + D-Glucose. Cellodextrin + (n-2) H2O <=> (n-2) D-Glucose + Cellobiose (R02887, EC 3.2.1.21). Catalysed by beta-glucosidase: C1N69_15320.
* Starch <=> Dextrin + Maltose (R02112, EC 3.2.1.1). Catalysed by alpha-amylase: C1N69_14185, C1N69_00790; maltose alpha-D-glucosyltransferase / alpha-amylase: C1N69_10930.
* Maltose => D-Glucose. Maltose + H2O <=> 2 D-Glucose (R00028, EC 3.2.1.20). Catalysed by alpha-glucosidase: C1N69_04760, C1N69_06925.
* Maltose <=> alpha,alpha-Trehalose (R01557, EC 5.4.99.16). Catalysed by maltose alpha-D-glucosyltransferase / alpha-amylase: C1N69_10930.
* Maltose => Maltose 6'-phosphate. Protein N(pi)-phospho-L-histidine + Maltose <=> Protein histidine + Maltose 6'-phosphate (R04111, EC 2.7.1.208). Catalysed by alpha-glucoside PTS system EIICB component: C1N69_00095; sugar PTS system EIIA component: C1N69_16370; maltose/glucose PTS system EIICB component: C1N69_09945, C1N69_16855, C1N69_18280.
* Maltose 6'-phosphate => D-Glucose + D-Glucose 6-phosphate. H2O + Maltose 6'-phosphate <=> D-Glucose + D-Glucose 6-phosphate (R00838, EC 3.2.1.122). Catalysed by maltose-6'-phosphate glucosidase: C1N69_16860, C1N69_00100.
* Maltose => D-Glucose + Amylose. Amylose + n D-Glucose <=> n Maltose (R05196, EC 2.4.1.25). Catalysed by 4-alpha-glucanotransferase: C1N69_21470.
* Maltodextrin => Maltose. Maltodextrin + H2O <=> Maltose (R11262, EC 3.2.1.1). Catalysed by alpha-amylase: C1N69_14185, C1N69_00790; maltose alpha-D-glucosyltransferase / alpha-amylase: C1N69_10930.
* Sucrose => D-Glucose + D-Fructose. Sucrose + H2O <=> D-Fructose + D-Glucose (R00801, EC 3.2.1.20, 3.2.1.26). Catalysed by alpha-glucosidase: C1N69_04760, C1N69_06925; beta-fructofuranosidase: C1N69_11480, C1N69_15195.
* D-Fructose => D-Fructose 6-phosphate. ATP + D-Fructose <=> ADP + D-Fructose 6-phosphate (R00760, EC 2.7.1.4). Catalysed by fructokinase: C1N69_11495, C1N69_04725.
* Sucrose => Sucrose 6-phosphate. Sucrose + Protein N(pi)-phospho-L-histidine <=> Sucrose 6-phosphate + Protein histidine (R00811, EC 2.7.1.211). Catalysed by sucrose PTS system EIIBCA or EIIBC component: C1N69_11485, C1N69_17015.
* Sucrose 6-phosphate => D-Fructose + D-Glucose 6-phosphate. Sucrose 6-phosphate + H2O <=> D-Fructose + D-Glucose 6-phosphate (R03921, EC 3.2.1.26). Catalysed by beta-fructofuranosidase: C1N69_11480, C1N69_15195.
* UDP-glucose => Cellulose. UDP-glucose + Cellulose <=> UDP + Cellulose (R02889, EC 2.4.1.12). Catalysed by cellulose synthase (UDP-forming): bcsA (C1N69_21850).
* beta-D-Glucoside => D-Glucose. beta-D-Glucoside + H2O <=> D-Glucose + ROH (R03527, EC 3.2.1.21). Catalysed by beta-glucosidase: C1N69_15320.

[Modules complete in this genome]
* Trehalose biosynthesis, D-glucose-1P => trehalose (M00565)
* Glycogen degradation, glycogen => glucose-6P (M00855)
* Glycogen biosynthesis, glucose-1P => glycogen/starch (M00854)
